Tricarboxylic acid cycle in Luteimonas viscosa

Class: Carbohydrate metabolism. Proteins placed by automatic annotation (unreviewed entries).

Sub-pathway: isocitrate from oxaloacetate
Step 1 of 2: citrate synthase (unknown stereospecificity) (EC 2.3.3.16); citrate (Si)-synthase (EC 2.3.3.1). Genes: FZO89_05770 (A0A5D4XML3)
  oxaloacetate + acetyl-CoA + H2O = citrate + CoA + H(+) [RHEA:16845]
Step 1 of 2: citrate synthase (unknown stereospecificity) (EC 2.3.3.16); citrate (Si)-synthase (EC 2.3.3.1); 2-methylcitrate synthase (EC 2.3.3.5). Genes: prpC (FZO89_09380, A0A5D4XUH7)
  oxaloacetate + acetyl-CoA + H2O = citrate + CoA + H(+) [RHEA:16845]
  propanoyl-CoA + oxaloacetate + H2O = (2S,3S)-2-methylcitrate + CoA + H(+) [RHEA:23780]
Step 2 of 2: aconitate hydratase (EC 4.2.1.3). Genes: acnA (FZO89_16315, A0A5D4XIN8)
  citrate = D-threo-isocitrate [RHEA:10336]
Step 2 of 2: aconitate hydratase (EC 4.2.1.3); 2-methylisocitrate dehydratase (EC 4.2.1.99). Genes: FZO89_16330 (A0A5D4XGP3)
  citrate = D-threo-isocitrate [RHEA:10336]
  (2S,3R)-3-hydroxybutane-1,2,3-tricarboxylate = 2-methyl-cis-aconitate + H2O [RHEA:17941]

Sub-pathway: succinate from succinyl-CoA (ligase route)
Step 1 of 1: succinate--CoA ligase (ADP-forming) (EC 6.2.1.5); succinate--CoA ligase (GDP-forming) (EC 6.2.1.4). Genes: sucC (FZO89_17460, A0A5D4XFM4), sucD (FZO89_17465, A0A5D4XGH3)
  succinate + ATP + CoA = succinyl-CoA + ADP + phosphate [RHEA:17661]
  GTP + succinate + CoA = succinyl-CoA + GDP + phosphate [RHEA:22120]

Sub-pathway: fumarate from succinate (eukaryal route)
Step 1 of 1: succinate dehydrogenase (EC 1.3.5.1). Genes: FZO89_15545 (A0A5D4XIC8)
  a quinone + succinate = fumarate + a quinol [RHEA:40523]

Sub-pathway: (S)-malate from fumarate
Step 1 of 1: fumarate hydratase (EC 4.2.1.2). Genes: fumC (FZO89_15890, A0A5D4XIH0)
  (S)-malate = fumarate + H2O [RHEA:12460]

Not placed at a step:
Other members. Genes: sdhD (FZO89_15540, A0A5D4XLV3), FZO89_09390 (A0A5D4XTZ0)
